Organism: Ceratophyllum demersum
Source: MapMan bin assignment (PLAZA 5.0)

Factor (1):
CDE08G1275

Adhesion factor (1):
CDE02G3967

Interaction factor (1):
CDE02G2450

MapMan bin: Cell cycle organisation > germline development > gamete fusion
Identifier: 13.7.2
Parent bin: Cell cycle organisation > germline development
Child terms with annotated genes: Cell cycle organisation > germline development > gamete fusion > gamete fusion factor (DMP8-9) (1); Cell cycle organisation > germline development > gamete fusion > gamete adhesion factor (GEX2) (1); Cell cycle organisation > germline development > gamete fusion > gamete interaction factor (EC1) (1)
